Organism: Devosia geojensis. Proteins placed by automatic annotation (unreviewed entries).

Sub-pathway: L-valine from pyruvate
Step 1 of 4: acetolactate synthase (EC 2.2.1.6). Genes: VE25_04060 (A0A0F5FVX7), VE25_04055 (A0A0F5FWT3)
  2 pyruvate + H(+) = (2S)-2-acetolactate + CO2 [RHEA:25249]
Step 2 of 4: ketol-acid reductoisomerase (NADP(+)) (EC 1.1.1.86); ketol-acid reductoisomerase [NAD(P)(+)] (EC 1.1.1.383). Genes: ilvC (VE25_12625, A0A0F5FTF5)
  (2R)-2,3-dihydroxy-3-methylbutanoate + NADP(+) = (2S)-2-acetolactate + NADPH + H(+) [RHEA:22068]
  (2R,3R)-2,3-dihydroxy-3-methylpentanoate + NADP(+) = (S)-2-ethyl-2-hydroxy-3-oxobutanoate + NADPH + H(+) [RHEA:13493]
Step 3 of 4: dihydroxy-acid dehydratase (EC 4.2.1.9). Genes: ilvD (VE25_19045, A0A0F5FF02)
  (2R)-2,3-dihydroxy-3-methylbutanoate = 3-methyl-2-oxobutanoate + H2O [RHEA:24809]
  (2R,3R)-2,3-dihydroxy-3-methylpentanoate = (S)-3-methyl-2-oxopentanoate + H2O [RHEA:27694]
Step 3 of 4: dihydroxy-acid dehydratase (EC 4.2.1.9). Genes: ilvD (VE25_17995, A0A0F5FPC6)
  (2R,3R)-2,3-dihydroxy-3-methylpentanoate = (S)-3-methyl-2-oxopentanoate + H2O [RHEA:27694]
  (2R)-2,3-dihydroxy-3-methylbutanoate = 3-methyl-2-oxobutanoate + H2O [RHEA:24809]
Step 4 of 4: branched-chain-amino-acid transaminase (EC 2.6.1.42). Genes: ilvE (VE25_02855, A0A0F5FWQ4)
  L-valine + 2-oxoglutarate = 3-methyl-2-oxobutanoate + L-glutamate [RHEA:24813]
  L-isoleucine + 2-oxoglutarate = (S)-3-methyl-2-oxopentanoate + L-glutamate [RHEA:24801]
  L-leucine + 2-oxoglutarate = 4-methyl-2-oxopentanoate + L-glutamate [RHEA:18321]

Pathway: L-valine biosynthesis (amino-acid biosynthesis) in Devosia geojensis.
